Amino acid catabolism

Organism: Oryza barthii
Source: Plant Reactome R-OBA-5655124; GO: amino acid catabolic process (GO:0009063)

Inferred computationally, by protein orthology, from the curated rice pathway; names of forms and residue numbers follow that pathway's proteins.

Parent pathway: Amino acid metabolism
Contains the pathways:
- Asparagine degradation I
- Glutamate degradation
- Lysine degradation I
- Lysine degradation II
- Phenylalanine degradation III
- Threonine degradation
- tyrosine degradation I
- Proline degradation
- Valine degradation
- Cysteine degradation

Members (sub-pathways included) (55): OBART01G12130, OBART01G12140, OBART01G25800, OBART01G38820, OBART02G05190, OBART02G05590, OBART02G07370, OBART02G13470, OBART02G13500, OBART02G20880, OBART02G26370, OBART02G31180, OBART02G35050, OBART02G37160, OBART03G09420, OBART03G09750, OBART03G13620, OBART03G21770, OBART03G25190, OBART03G32190, OBART03G39630, OBART04G10580, OBART04G14200, OBART04G17500, OBART04G18740, OBART04G20770, OBART04G25650, OBART04G30060, OBART05G01810, OBART06G00140, OBART06G10380, OBART06G13510, OBART06G13520, OBART06G13950, OBART06G24620, OBART07G04450, OBART07G05700, OBART07G19400, OBART07G27290, OBART07G27490, OBART08G06010, OBART08G17510, OBART09G06230, OBART09G10750, OBART09G11730, OBART10G17920, OBART10G18020, OBART11G06360, OBART11G08120, OBART11G16840, OBART11G21120, OBART12G04930, OBART12G06040, OBART12G10880, OBART12G18400